LPS core biosynthesis in Candidatus Koribacter versatilis Ellin345

Class: Bacterial outer membrane biogenesis. Proteins placed by automatic annotation (unreviewed entries).

Member: lipid IVA 3-deoxy-D-manno-octulosonic acid transferase (EC 2.4.99.12). Genes: Acid345_4718 (Q1IHD3)
  lipid IVA (E. coli) + CMP-3-deoxy-beta-D-manno-octulosonate = alpha-Kdo-(2->6)-lipid IVA (E. coli) + CMP + H(+) [RHEA:28066]
